A KEGG organism pathway
Organism: Xanthomonas oryzae pv. oryzicola BLS256 (Prokaryotes > Bacteria > other Gammaproteobacteria > Xanthomonas)
Genes are placed on KEGG's reference pathway by orthology. The organism may not use every step.

## Reaction sequence 1
1. L-Glutamate => gamma-L-Glutamyl-L-cysteine. ATP + L-Glutamate + L-Cysteine <=> ADP + Orthophosphate + gamma-L-Glutamyl-L-cysteine (R00894, EC 6.3.2.2). Catalysed by glutamate---cysteine ligase: XOC_0780, XOC_0784.
2. gamma-L-Glutamyl-L-cysteine => Glutathione. ATP + gamma-L-Glutamyl-L-cysteine + Glycine <=> ADP + Orthophosphate + Glutathione (R00497, EC 6.3.2.3). Catalysed by glutathione synthase: gshB (XOC_3308).

## Further reactions
- NADPH + Glutathione disulfide => NADP+ + Glutathione. 2 Glutathione + NADP+ <=> Glutathione disulfide + NADPH + H+ (R00115, EC 1.8.1.7). Catalysed by glutathione reductase (NADPH): XOC_1702.
- Glutathione => Glutathione disulfide. Hydrogen peroxide + 2 Glutathione <=> Glutathione disulfide + 2 H2O (R00274, EC 1.11.1.9). Catalysed by glutathione peroxidase: XOC_0120, XOC_1771, XOC_3022.
- Glutathione => Cys-Gly + L-Glutamate. Glutathione + H2O <=> Cys-Gly + L-Glutamate (R00494, EC 3.4.19.13). Catalysed by gamma-glutamyltranspeptidase / glutathione hydrolase: ggt (XOC_1944).
- Cys-Gly => Glycine + L-Cysteine. Cys-Gly + H2O <=> L-Cysteine + Glycine (R00899, EC 3.4.11.1). Catalysed by leucyl aminopeptidase: pepA (XOC_3817), XOC_4287.
- Glutathione + L-Amino acid => (5-L-Glutamyl)-L-amino acid + Cys-Gly. Glutathione + L-Amino acid <=> Cys-Gly + (5-L-Glutamyl)-L-amino acid (R01262, EC 2.3.2.2). Catalysed by gamma-glutamyltranspeptidase / glutathione hydrolase: ggt.
- RX + Glutathione => R-S-Glutathione. RX + Glutathione <=> Halide + R-S-Glutathione (R03522, EC 2.5.1.18). Catalysed by glutathione S-transferase: XOC_0948, XOC_2107, XOC_3000, XOC_3018.
- R-S-Glutathione => R-S-Cysteinylglycine + L-Glutamate. R-S-Glutathione + H2O <=> R-S-Cysteinylglycine + L-Glutamate (R03916, EC 2.3.2.2). Catalysed by gamma-glutamyltranspeptidase / glutathione hydrolase: ggt.
- R-S-Cysteinylglycine => S-Substituted L-cysteine + Glycine. R-S-Cysteinylglycine + H2O <=> S-Substituted L-cysteine + Glycine (R04951, EC 3.4.11.1). Catalysed by leucyl aminopeptidase: pepA, XOC_4287.
- Glutathione => Glutathione disulfide. 2 Glutathione + ROOH <=> Glutathione disulfide + H2O + ROH (R12578, EC 1.11.1.27). Catalysed by glutaredoxin/glutathione-dependent peroxiredoxin: XOC_1204.
- NADP+ => NADPH. Isocitrate + NADP+ <=> 2-Oxoglutarate + CO2 + NADPH + H+ (R00267, EC 1.1.1.42). Catalysed by isocitrate dehydrogenase: XOC_0592.
- NADP+ => NADPH. 6-Phospho-D-gluconate + NADP+ <=> D-Ribulose 5-phosphate + CO2 + NADPH + H+ (R01528, EC 1.1.1.44). Catalysed by 6-phosphogluconate dehydrogenase: gnd (XOC_0738).
- NADP+ => NADPH. beta-D-Glucose 6-phosphate + NADP+ <=> D-Glucono-1,5-lactone 6-phosphate + NADPH + H+ (R02736, EC 1.1.1.363, 1.1.1.49). Catalysed by glucose-6-phosphate 1-dehydrogenase: zwf (XOC_0442), zwf (XOC_2607).
- Putrescine => Spermidine. S-Adenosylmethioninamine + Putrescine <=> 5'-Methylthioadenosine + Spermidine (R01920, EC 2.5.1.16). Catalysed by spermidine synthase: speE (XOC_4242).
- Cadaverine => Aminopropylcadaverine. S-Adenosylmethioninamine + Cadaverine <=> 5'-Methylthioadenosine + Aminopropylcadaverine (R08359, EC 2.5.1.16). Catalysed by spermidine synthase: speE.

The pathway described above: Glutathione metabolism - Xanthomonas oryzae pv. oryzicola BLS256
KEGG pathway xor00480
Class: Metabolism > Metabolism of other amino acids

## Modules complete in this genome
- Glutathione biosynthesis, glutamate => glutathione (M00118)
